Ergosterol biosynthesis in Metschnikowia bicuspidata var. bicuspidata NRRL YB-4993

Class: Steroid metabolism. Proteins placed by automatic annotation (unreviewed entries).

Sub-pathway: ergosterol from zymosterol
Step 1 of 5: sterol 24-C-methyltransferase (EC 2.1.1.41). Genes: METBIDRAFT_33006 (A0A1A0H7Q6)
  zymosterol + S-adenosyl-L-methionine = fecosterol + S-adenosyl-L-homocysteine + H(+) [RHEA:21128]

Not placed at a step:
Other members. Genes: METBIDRAFT_38770 (A0A1A0HDY2)
